# Pentose and glucuronate interconversions - Siminovitchia fortis
KEGG pathway sfor00040
Organism: Siminovitchia fortis (Prokaryotes > Bacteria > Bacilli > Siminovitchia)
Projected from a reference pathway through KEGG orthologs, so not all of it need apply to this organism.
Class: Metabolism > Carbohydrate metabolism

Reactions:
D-Glucose 1-phosphate => UDP-glucose. UTP + D-Glucose 1-phosphate <=> Diphosphate + UDP-glucose (R00289, EC 2.7.7.9). Catalysed by UTP--glucose-1-phosphate uridylyltransferase: galU (QNH23_11250).
2,5-Dioxopentanoate => 2-Oxoglutarate. 2,5-Dioxopentanoate + NAD+ + H2O <=> 2-Oxoglutarate + NADH + H+ (R11768, EC 1.2.1.-). Catalysed by alpha-ketoglutaric semialdehyde dehydrogenase: QNH23_12335.
D-Ribulose 5-phosphate <=> D-Xylulose 5-phosphate (R01529, EC 5.1.3.1). Catalysed by ribulose-phosphate 3-epimerase: rpe (QNH23_08245), rpe (QNH23_13990).
D-Ribulose 1-phosphate <=> Glycerone phosphate + Glycolaldehyde (R12696, EC 4.1.2.17). Catalysed by L-fuculose-phosphate aldolase: QNH23_15035.
